Organism: Ligilactobacillus apodemi DSM 16634 = JCM 16172. Proteins placed by automatic annotation (unreviewed entries).

Sub-pathway: D-ribose 5-phosphate from D-ribulose 5-phosphate (non-oxidative stage)
Step 1 of 1: ribose-5-phosphate isomerase (EC 5.3.1.6). Genes: rpiA (FC32_GL000101, A0A0R1TVV1)
  aldehydo-D-ribose 5-phosphate = D-ribulose 5-phosphate [RHEA:14657]

Sub-pathway: D-ribulose 5-phosphate from D-glucose 6-phosphate (oxidative stage)
Step 1 of 3: glucose-6-phosphate dehydrogenase (NADP(+)) (EC 1.1.1.49); glucose-6-phosphate dehydrogenase [NAD(P)(+)] (EC 1.1.1.363). Genes: zwf (FC32_GL001531, A0A0R1TS84)
  D-glucose 6-phosphate + NADP(+) = 6-phospho-D-glucono-1,5-lactone + NADPH + H(+) [RHEA:15841]
Step 3 of 3: phosphogluconate dehydrogenase (NADP(+)-dependent, decarboxylating) (EC 1.1.1.44). Genes: FC32_GL001379 (A0A0R1TYZ7)
  6-phospho-D-gluconate + NADP(+) = D-ribulose 5-phosphate + CO2 + NADPH [RHEA:10116]

Pathway: pentose phosphate pathway (carbohydrate degradation) in Ligilactobacillus apodemi DSM 16634 = JCM 16172.
